LOC105045725 targets
Elaeis guineensis, PlantRegMap

Product: myb-related protein MYBAS2
Method: promoter scan with the factor's binding motif, no further support

Genes with the motif in their promoter (140):
LOC105032147, LOC105032179, LOC105032247, LOC105032256, LOC105032300, LOC105032702, LOC105032819, LOC105032887, LOC105033146, LOC105033569, LOC105033767, LOC105034156, LOC105035313, LOC105035554, LOC105035559, LOC105035646, LOC105035739, LOC105035898, LOC105036015, LOC105036294, LOC105036353, LOC105036354, LOC105036429, LOC105036665, LOC105037780,
LOC105038523, LOC105038852, LOC105039065, LOC105039385, LOC105039422, LOC105039551, LOC105039917, LOC105040159, LOC105040225, LOC105040230, LOC105040237, LOC105040366, LOC105040881, LOC105040970, LOC105041057, LOC105041303, LOC105041635, LOC105041853, LOC105041912, LOC105041961, LOC105042071, LOC105042167, LOC105042557, LOC105042666, LOC105042741,
LOC105042825, LOC105043597, LOC105044136, LOC105044279, LOC105044316, LOC105044429, LOC105044507, LOC105044725, LOC105044834, LOC105044896, LOC105044994, LOC105045861, LOC105045887, LOC105045930, LOC105046641, LOC105047159, LOC105047466, LOC105047501, LOC105047526, LOC105047568, LOC105047649, LOC105047652, LOC105047791, LOC105047915, LOC105047932,
LOC105048225, LOC105048448, LOC105049114, LOC105049122, LOC105049510, LOC105049596, LOC105049943, LOC105049962, LOC105050528, LOC105050529, LOC105050721, LOC105050741, LOC105051464, LOC105051498, LOC105051818, LOC105051978, LOC105052426, LOC105052439, LOC105052471, LOC105052951, LOC105053103, LOC105053565, LOC105053633, LOC105053696, LOC105054795,
LOC105055108, LOC105055128, LOC105055363, LOC105055607, LOC105055943, LOC105056192, LOC105056442, LOC105056469, LOC105056821, LOC105057149, LOC105057182, LOC105057210, LOC105057377, LOC105057448, LOC105057530, LOC105057531, LOC105057590, LOC105057706, LOC105057734, LOC105057894, LOC105057900, LOC105057909, LOC105058142, LOC105058383, LOC105058450,
LOC105058837, LOC105058986, LOC105059095, LOC105059134, LOC105059186, LOC105059559, LOC105059669, LOC105059881, LOC105059956, LOC105060198, LOC105060466, LOC105060907, LOC105061171, trnM-CAU, trnV-UAC
